Organism: Arsenicitalea aurantiaca. Proteins placed by automatic annotation (unreviewed entries).

Sub-pathway: (S)-malate from isocitrate
Step 2 of 2: malate synthase (EC 2.3.3.9). Genes: glcB (EMQ25_02980, A0A433XLN9)
  glyoxylate + acetyl-CoA + H2O = (S)-malate + CoA + H(+) [RHEA:18181]

Pathway: glyoxylate cycle (carbohydrate metabolism) in Arsenicitalea aurantiaca.
